One subsystem of EMBL GEMs Corynebacterium maris DSM 45190, a genome-scale metabolic model of Corynebacterium maris DSM 45190: 78 reactions and 57 genes.
The model file names no subsystems; reactions are grouped by the subsystem or pathway that their identifiers have in BiGG, VMH, KEGG or MetaCyc, so a group may be only a fragment of its pathway.

1. 5-dehydro-D-gluconate reductase, EC 1.1.1.69
   5-Dehydro-D-gluconate + H+ + NADPH <-> D-Gluconate + NADP+  (cytosol)
   Genes: WP_020935292.1

2. Gluconokinase, EC 2.7.1.12
   ATP + D-Gluconate -> 6-Phospho-D-gluconate + ADP + H+  (cytosol)
   Genes: WP_020935521.1 or WP_041632410.1

3. N-Acetylneuraminate lyase, EC 4.1.3.3
   N-Acetylneuraminate -> N-Acetyl-D-mannosamine + Pyruvate  (cytosol)

4. N-acetyl-D-mannosamine kinase, EC 2.7.1.60
   N-Acetyl-D-mannosamine + ATP -> N-Acetyl-D-mannosamine 6-phosphate + ADP + H+  (cytosol)

5. N-acetylmannosamine 6-phosphate epimerase, EC 5.1.3.9
   N-Acetyl-D-mannosamine 6-phosphate <-> N-Acetyl-D-glucosamine 6-phosphate  (cytosol)

6. Methylisocitrate lyase, EC 4.1.3.30
   Methylisocitrate <-> Pyruvate + Succinate  (cytosol)
   Genes: WP_020934055.1 or WP_020935515.1

7. 3-oxoacid CoA-transferase (Succinyl-CoA: 3-methylbutanoate)
   Succinyl-CoA + 3-Methylbutanoic acid <-> Succinate + Isovaleryl-CoA  (cytosol)

8. 4-methyl-2-oxopentaoate dehydrogenase (ferredoxin)
   4-Methyl-2-oxopentanoate + CoA + Ferredoxin (oxidized form 4:2) <-> CO2 + H+ + Isovaleryl-CoA + Ferredoxin (reduced form 4:2)  (cytosol)

9. Butyraldehyde:ferredoxin oxidoreductase
   Butanal + H2O + Ferredoxin (oxidized form 4:2) <-> Butyrate (n-C4:0) + 3 H+ + Ferredoxin (reduced form 4:2)  (cytosol)

10. Pyruvate synthase
   2-Oxobutanoate + CoA + Ferredoxin (oxidized form 4:2) <-> CO2 + H+ + Propanoyl-CoA + Ferredoxin (reduced form 4:2)  (cytosol)

11. 3-methyl-2-oxopentanoate dehydrogenase (ferredoxin)
   (S)-3-Methyl-2-oxopentanoate + CoA + Ferredoxin (oxidized form 4:2) <-> CO2 + H+ + 2-Methylbutanoyl-CoA + Ferredoxin (reduced form 4:2)  (cytosol)

12. 2-methylcitrate synthase, EC 2.3.3.5
   H2O + Oxaloacetate + Propanoyl-CoA -> 2-Methylcitrate + CoA + H+  (cytosol)

13. Propanoyl-CoA: succinate CoA-transferase, EC 2.8.3.1
   Propanoyl-CoA + Succinate -> Propionate (n-C3:0) + Succinyl-CoA  (cytosol)
   Genes: WP_020935573.1

14. Acetate-CoA ligase (ADP-forming), EC 6.2.1.13
   ATP + CoA + Propionate (n-C3:0) -> ADP + Phosphate + Propanoyl-CoA  (cytosol)

15. Phosphate acetyltransferase, EC 2.3.1.8
   Phosphate + Propanoyl-CoA -> CoA + Propanoyl phosphate  (cytosol)
   Genes: WP_020935705.1

16. Propionate kinase, EC 2.7.2.15
   ADP + Propanoyl phosphate <-> ATP + Propionate (n-C3:0)  (cytosol)

17. Alcohol dehydrogenase (methanol), EC 1.1.1.244
   Methanol + NAD+ <-> Formaldehyde + H+ + NADH  (cytosol)
   Genes: WP_020933713.1

18. Alcohol dehydrogenase (glycerol), EC 1.1.1.72
   D-Glyceraldehyde + H+ + NADH <-> Glycerol + NAD+  (cytosol)
   Genes: WP_020933501.1 or WP_020933622.1

19. Glycerol kinase, EC 2.7.1.30
   ATP + Glycerol -> ADP + Glycerol 3-phosphate + H+  (cytosol)
   Genes: WP_020935809.1

20. Alcohol dehydrogenase (butanol), EC 1.1.1, 1.1.1.-
   NAD+ + Butanol <-> Butanal + H+ + NADH  (cytosol)
   Genes: WP_020933501.1

21. Aldehyde dehydrogenase (butanal, NAD)
   Butanal + H2O + NAD+ -> Butyrate (n-C4:0) + 2 H+ + NADH  (cytosol)
   Genes: WP_020936567.1 or WP_041632279.1

22. Aldehyde dehydrogenase (propanal, NADP)
   H2O + NADP+ + Propanal -> 2 H+ + NADPH + Propionate (n-C3:0)  (cytosol)
   Genes: WP_020934660.1

23. Alkaline phosphatase, EC 3.1.3.2
   Dihydroxyacetone phosphate + H2O -> Dihydroxyacetone + Phosphate  (cytosol)
   Genes: WP_020935644.1

24. 3,5-cyclic-nucleotide phosphodiesterase
   H2O + Cyclic diguanosine monophosphate -> H+ + 5-Phosphoguanylyl(3->5)guanosine  (cytosol)
   Genes: WP_020934350.1 or WP_020935475.1 or WP_020935608.1

25. Cytidine hydrolase, EC 3.2.2.8
   Cytidine + H2O -> Cytosine + D-Ribose  (cytosol)
   Genes: WP_020934996.1

26. Ribokinase, EC 2.7.1.15
   ATP + D-Ribose -> ADP + H+ + Alpha-D-Ribose 5-phosphate  (cytosol)
   Genes: WP_020933801.1

27. Deoxyribokinase, EC 2.7.1.15
   ATP + Deoxyribose -> 2-Deoxy-D-ribose 5-phosphate + ADP + H+  (cytosol)

28. Deoxyribose-phosphate aldolase, EC 4.1.2.4
   2-Deoxy-D-ribose 5-phosphate -> Acetaldehyde + Glyceraldehyde 3-phosphate  (cytosol)
   Genes: WP_020933792.1

29. Aldehyde dehydrogenase (acetaldehyde, NAD), EC 1.2.1.5
   Acetaldehyde + H2O + NAD+ -> Acetate + 2 H+ + NADH  (cytosol)
   Genes: WP_020934660.1 or WP_020936567.1 or WP_041632279.1

30. Aldehyde dehydrogenase (acetaldehyde, NADP), EC 1.2.1.5
   Acetaldehyde + H2O + NADP+ -> Acetate + 2 H+ + NADPH  (cytosol)
   Genes: WP_020934660.1

31. Beta-fructofuranosidase, EC 3.2.1.26
   H2O + Sucrose 6-phosphate -> D-Fructose + D-Glucose 6-phosphate  (cytosol)
   Genes: WP_020934466.1

32. Hexokinase (D-fructose:ATP), EC 2.7.1.4
   ATP + D-Fructose -> ADP + D-Fructose 6-phosphate + H+  (cytosol)

33. Mannose-6-phosphate isomerase, EC 5.3.1.8
   D-Mannose 6-phosphate <-> D-Fructose 6-phosphate  (cytosol)
   Genes: WP_020934106.1 or WP_020934594.1

34. Phosphoglucomutase, EC 5.4.2.5
   D-Glucose 1-phosphate <-> D-Glucose 6-phosphate  (cytosol)
   Genes: WP_020935557.1 or WP_041632173.1

35. Alpha,alpha-trehalose-phosphate synthase (UDP-forming), EC 2.4.1.15
   D-Glucose 6-phosphate + UDPglucose -> H+ + Alpha,alpha'-Trehalose 6-phosphate + UDP  (cytosol)
   Genes: WP_041632351.1

36. Fructose-1-phosphate kinase, EC 2.7.1.56
   ATP + D-Fructose 1-phosphate -> ADP + D-Fructose 1,6-bisphosphate + H+  (cytosol)
   Genes: WP_020934948.1

37. Glucosamine-6-phosphate deaminase, EC 3.5.99.6
   D-Glucosamine 6-phosphate + H2O -> D-Fructose 6-phosphate + Ammonium  (cytosol)
   Genes: WP_020935626.1

38. Glucuronate isomerase (D-glucuronate), EC 5.3.1.12
   D-Glucuronate <-> D-Fructuronate  (cytosol)
   Genes: WP_020935518.1

39. Mannonate oxidoreductase, EC 1.1.1.57
   D-Mannonate + NAD+ <-> D-Fructuronate + H+ + NADH  (cytosol)
   Genes: WP_020935519.1

40. Glucuronate isomerase (D-galacturonate), EC 5.3.1.12
   D-Galacturonate <-> D-Tagaturonate  (cytosol)
   Genes: WP_020935518.1

41. Hydroxypyruvate reductase (NADH), EC 1.1.1.81
   H+ + Hydroxypyruvate + NADH -> (R)-Glycerate + NAD+  (cytosol)
   Genes: WP_020935409.1

42. Hydroxypyruvate reductase (NADPH), EC 1.1.1.81
   H+ + Hydroxypyruvate + NADPH -> (R)-Glycerate + NADP+  (cytosol)
   Genes: WP_020935409.1

43. L-idonate 5-dehydrogenase, EC 1.1.1.366
   5-Dehydro-D-gluconate + H+ + NADH <-> L-Idonate + NAD+  (cytosol)
   Genes: WP_020933622.1

44. L-indonate 5-dehydrogenase (NADP), EC 1.1.1.264
   5-Dehydro-D-gluconate + H+ + NADPH -> L-Idonate + NADP+  (cytosol)
   Genes: WP_020933622.1

45. B-galactosidase, EC 3.2.1.23
   H2O + Lactose -> D-Galactose + D-Glucose  (periplasm)
   Genes: WP_020933757.1

46. Lactaldehyde dehydrogenase, EC 1.2.1.22
   H2O + L-Lactaldehyde + NAD+ -> 2 H+ + L-Lactate + NADH  (cytosol)
   Genes: WP_020933622.1 or WP_020934660.1 or WP_020936567.1 or WP_041632279.1

47. Lacaldehyde reductase (S-propane-1,2-diol forming), EC 1.1.1.77
   H+ + L-Lactaldehyde + NADH <-> (S)-Propane-1,2-diol + NAD+  (cytosol)

48. D-mannonate hydrolyase, EC 4.2.1.8
   D-Mannonate -> 2-Dehydro-3-deoxy-D-gluconate + H2O  (cytosol)

49. Maltose trehalose isomerase, EC 5.4.99.16
   Trehalose <-> Maltose  (cytosol)
   Genes: WP_020935371.1 or WP_020935372.1

50. Amylomaltase (maltotriose), EC 2.4.1.25
   Maltose + Maltotriose -> D-Glucose + Maltotetraose  (cytosol)
   Genes: WP_052337755.1

51. Amylomaltase (maltotetraose), EC 2.4.1.25
   Maltose + Maltotetraose -> D-Glucose + Maltopentaose  (cytosol)
   Genes: WP_052337755.1

52. Amylomaltase (maltopentaose), EC 2.4.1.25
   Maltose + Maltopentaose -> D-Glucose + Maltohexaose  (cytosol)
   Genes: WP_052337755.1

53. Amylomaltase (maltohexaose), EC 2.4.1.25
   Maltose + Maltohexaose -> D-Glucose + Maltoheptaose  (cytosol)
   Genes: WP_052337755.1

54. Maltodextrin glucosidase (maltoheptaose), EC 3.2.1.20
   H2O + Maltoheptaose -> D-Glucose + Maltohexaose  (cytosol)
   Genes: WP_020934324.1

55. Maltodextrin glucosidase (maltohexaose), EC 3.2.1.20
   H2O + Maltohexaose -> D-Glucose + Maltopentaose  (cytosol)
   Genes: WP_020934324.1

56. Maltodextrin glucosidase (maltopentaose), EC 3.2.1.74
   H2O + Maltopentaose -> D-Glucose + Maltotetraose  (cytosol)
   Genes: WP_020934324.1

57. Maltodextrin glucosidase (maltotetraose)
   H2O + Maltotetraose -> D-Glucose + Maltotriose  (cytosol)
   Genes: WP_020934324.1

58. Maltodextrin glucosidase (maltotriose), EC 3.2.1.20
   H2O + Maltotriose -> D-Glucose + Maltose  (cytosol)
   Genes: WP_020934324.1

59. Maltodextrin phosphorylase (maltopentaose), EC 2.4.1.1
   Maltopentaose + Phosphate <-> D-Glucose 1-phosphate + Maltotetraose  (cytosol)
   Genes: WP_041631842.1

60. Maltodextrin phosphorylase (maltohexaose), EC 2.4.1.1
   Maltohexaose + Phosphate <-> D-Glucose 1-phosphate + Maltopentaose  (cytosol)
   Genes: WP_041631842.1

61. Maltodextrin phosphorylase (maltoheptaose), EC 2.4.1.1
   Maltoheptaose + Phosphate <-> D-Glucose 1-phosphate + Maltohexaose  (cytosol)
   Genes: WP_041631842.1

62. Phenylacetate-CoA ligase, EC 6.2.1.30
   ATP + CoA + Phenylacetic acid -> AMP + Phenylacetyl-CoA + Diphosphate  (cytosol)
   Genes: WP_020936535.1

63. Ring 1,2-phenylacetyl-CoA epoxidase (NADPH)
   H+ + NADPH + O2 + Phenylacetyl-CoA -> H2O + NADP+ + Ring 1,2-epoxyphenylacetyl-CoA  (cytosol)
   Genes: WP_020936538.1 and WP_020936539.1 and WP_020936541.1 and WP_020936542.1 and WP_052337834.1

64. Ring 1,2-epoxyphenylacetyl-CoA isomerase (oxepin-CoA forming)
   Ring 1,2-epoxyphenylacetyl-CoA <-> 2-oxepin-2(3H)-ylideneacetyl-CoA  (cytosol)

65. Oxepin-CoA hydrolase/ 3-oxo-5,6-dehydrosuberyl-CoA semialdehyde dehydrogenase (NADP+)
   2-oxepin-2(3H)-ylideneacetyl-CoA + 2 H2O + NADP+ -> 3-oxo-5,6-dehydrosuberyl-CoA + 2 H+ + NADPH  (cytosol)
   Genes: WP_020936548.1

66. 3-oxo-5,6-dehydrosuberyl-CoA thiolase, EC 2.3.1.223
   3-oxo-5,6-dehydrosuberyl-CoA + CoA -> 2,3-dehydroadipyl-CoA + Acetyl-CoA  (cytosol)

67. 2,3-dehydroadipyl-CoA hydratase, EC 4.2.1.17
   2,3-dehydroadipyl-CoA + H2O <-> (3S)-3-Hydroxyadipyl-CoA  (cytosol)
   Genes: WP_020935667.1 or WP_020936543.1

68. 3-hydroxyadipyl-CoA dehydrogenase (NAD+), EC 1.1.1.35
   (3S)-3-Hydroxyadipyl-CoA + NAD+ <-> H+ + NADH + 3-Oxoadipyl-CoA  (cytosol)

69. Phosphoglycolate phosphatase, EC 3.1.3.18
   2-Phosphoglycolate + H2O -> Glycolate + Phosphate  (cytosol)
   Genes: WP_020933621.1 or WP_041632258.1

70. Phosphomannomutase, EC 5.4.2.8
   D-Mannose 1-phosphate <-> D-Mannose 6-phosphate  (cytosol)
   Genes: WP_020933979.1 or WP_020934104.1

71. Mannose 6-phosphate phosphatase
   H2O + D-Mannose 6-phosphate -> D-Mannose + Phosphate  (cytosol)
   Genes: WP_020934697.1

72. Hexokinase (D-mannose:ATP), EC 2.7.1.7
   ATP + D-Mannose -> ADP + H+ + D-Mannose 6-phosphate  (cytosol)

73. UDPglucose 4-epimerase, EC 5.1.3.2
   UDPglucose <-> UDPgalactose  (cytosol)
   Genes: WP_020933769.1 or WP_020934930.1 or WP_020935276.1

74. Uridine hydrolase, EC 3.2.2.3
   H2O + Uridine -> D-Ribose + Uracil  (cytosol)
   Genes: WP_020934996.1

75. Xylose isomerase, EC 5.3.1.5
   D-Xylose <-> D-Xylulose  (cytosol)

76. Xylulokinase, EC 2.7.1.17
   ATP + D-Xylulose -> ADP + H+ + D-Xylulose 5-phosphate  (cytosol)
   Genes: WP_020935390.1

77. Formyl-CoA Transferase, EC 2.8.3.16
   Formyl-CoA + Oxalate <-> Formate + Oxalyl-CoA  (cytosol)
   Genes: WP_020935300.1

78. Oxalyl-CoA decarboxylase, EC 4.1.1.8
   H+ + Oxalyl-CoA -> CO2 + Formyl-CoA  (cytosol)

Subsystem: Alternate Carbon Metabolism